Pyrimidine degradation in Arthrobacter alpinus A3

Genome GCF_000755585.2 (Actinomycetota); 7 of 7 orthologous groups present.

- SsuD, Pyrimidine monooxygenase RutA (COG2141; EC 1.14.99.46): MB46_RS04915 (WP_239437370.1, 347 aa), MB46_RS05955 (WP_044570326.1, 392 aa), MB46_RS06890 (WP_044573293.1, 396 aa), MB46_RS09235 (WP_044572411.1, 344 aa), MB46_RS09680 (WP_044579329.1, 401 aa), MB46_RS09690 (WP_044579332.1, 483 aa), MB46_RS09695 (WP_044579333.1, 380 aa), MB46_RS10505 (WP_044579576.1, 371 aa), MB46_RS12170 (WP_044574568.1, 329 aa), MB46_RS12580 (WP_044578187.1, 346 aa), MB46_RS13790 (WP_044576273.1, 447 aa), MB46_RS17815 (WP_044573936.1, 354 aa), MB46_RS18185 (WP_044573468.1, 349 aa), MB46_RS21190 (WP_275425699.1, 195 aa), MB46_RS21195 (WP_275425700.1, 251 aa)
  (1) uracil + FMNH2 + NADH + O2 = (Z)-3-ureidoacrylate + FMN + NAD(+) + H2O + H(+). (2) thymine + FMNH2 + NADH + O2 = (Z)-2-methylureidoacrylate + FMN + NAD(+) + H2O + H(+)
- PncA, Ureidoacrylate amidohydrolase (COG1335; EC 3.5.1.110): MB46_RS05585 (WP_044575961.1, 184 aa), MB46_RS10755 (WP_044571583.1, 205 aa)
  (1) (Z)-3-ureidoacrylate + H2O + H(+) = (Z)-3-aminoacrylate + NH4(+) + CO2. (2) (Z)-2-methylureidoacrylate + H2O + H(+) = (Z)-2-methylaminoacrylate + NH4(+) + CO2
- RidA, Enamine deaminase RidA (COG0251; EC 3.5.99.10): MB46_RS03025 (WP_044577881.1, 125 aa), MB46_RS04290 (WP_044571890.1, 134 aa), MB46_RS07325 (WP_157884073.1, 143 aa), MB46_RS12320 (WP_044578482.1, 127 aa), MB46_RS17320 (WP_044577444.1, 161 aa), MB46_RS20135 (WP_239437410.1, 387 aa)
  (1) 2-iminobutanoate + H2O = 2-oxobutanoate + NH4(+). (2) 2-iminopropanoate + H2O = pyruvate + NH4(+)
- NfnB, Malonic semialdehyde reductase (COG0778; EC 1.1.1.298): MB46_RS12730 (WP_044578262.1, 210 aa)
  3-hydroxypropanoate + NADP(+) = 3-oxopropanoate + NADPH + H(+)
- YdfG, 3-hydroxy acid dehydrogenase (COG4221; 1.1.1.298;EC 1.1.1.381): MB46_RS07825 (WP_044570738.1, 234 aa), MB46_RS09005 (WP_044573627.1, 255 aa), MB46_RS14760 (WP_044575059.1, 243 aa)
  3-hydroxypropanoate + NADP(+) = 3-oxopropanoate + NADPH + H(+); L-allo-threonine + NADP(+) = aminoacetone + CO2 + NADPH
- RutF, NADH-flavin reductase (COG1853; EC 1.5.1.42): MB46_RS05965 (WP_050070076.1, 190 aa), MB46_RS09675 (WP_044579328.1, 171 aa), MB46_RS11100 (WP_044571699.1, 172 aa), MB46_RS16170 (WP_239437196.1, 206 aa)
  FMNH2 + NAD(+) = FMN + NADH + 2 H(+)
- UraA, Xanthine/uracil permease (COG2233): MB46_RS14755 (WP_044574926.1, 499 aa), MB46_RS15625 (WP_044577782.1, 439 aa)
